Pathway: Ubiquinone and other terpenoid-quinone biosynthesis - Prionailurus viverrinus (fishing cat)
KEGG pathway pviv00130
Organism: Prionailurus viverrinus (fishing cat) (Eukaryotes > Animals > Mammals > Carnivora)
Derived from the reference map by orthology, which does not show that the pathway is active here.
Class: Metabolism > Metabolism of cofactors and vitamins

Ubiquinone biosynthesis, eukaryotes, 4-hydroxybenzoate + polyprenyl-PP => ubiquinone (module M00128, complete in this genome)
1) 4-Hydroxybenzoate + all-trans-Polyprenyl diphosphate => 4-Hydroxy-3-polyprenylbenzoate. all-trans-Polyprenyl diphosphate + 4-Hydroxybenzoate <=> 4-Hydroxy-3-polyprenylbenzoate + Diphosphate (R05000, EC 2.5.1.39). Catalysed by 4-hydroxybenzoate polyprenyltransferase: COQ2 (125163800).
2) 4-Hydroxy-3-polyprenylbenzoate => 3,4-Dihydroxy-5-polyprenylbenzoate. 4-Hydroxy-3-polyprenylbenzoate + 2 Reduced [2Fe-2S] ferredoxin + Oxygen + 2 H+ <=> 3,4-Dihydroxy-5-polyprenylbenzoate + 2 Oxidized [2Fe-2S] ferredoxin + H2O (R08770, EC 1.14.15.45). Catalysed by 4-hydroxy-3-polyprenylbenzoate 5-hydroxylase / 2-methoxy-6-polyprenylphenol 4-hydroxylase: COQ6 (125169109).
3) 3,4-Dihydroxy-5-polyprenylbenzoate => 3-Methoxy-4-hydroxy-5-polyprenylbenzoate. 3,4-Dihydroxy-5-polyprenylbenzoate + S-Adenosyl-L-methionine <=> 3-Methoxy-4-hydroxy-5-polyprenylbenzoate + S-Adenosyl-L-homocysteine (R08771, EC 2.1.1.114). Catalysed by polyprenyldihydroxybenzoate methyltransferase / 3-demethylubiquinol 3-O-methyltransferase: COQ3 (125165442).
4) 3-Methoxy-4-hydroxy-5-polyprenylbenzoate => 2-Polyprenyl-6-methoxyphenol. 3-Methoxy-4-hydroxy-5-polyprenylbenzoate <=> 2-Polyprenyl-6-methoxyphenol + CO2 (R08772, EC 4.1.1.130). Catalysed by 4-hydroxy-3-methoxy-5-polyprenylbenzoate decarboxylase: COQ4 (125149985).
5) 2-Polyprenyl-6-methoxyphenol => 2-Methoxy-6-all-trans-polyprenyl-1,4-benzoquinol. 2-Polyprenyl-6-methoxyphenol + 2 Reduced [2Fe-2S] ferredoxin + Oxygen + 2 H+ <=> 2-Methoxy-6-all-trans-polyprenyl-1,4-benzoquinol + 2 Oxidized [2Fe-2S] ferredoxin + H2O (R13426, EC 1.14.15.46). Catalysed by 4-hydroxy-3-polyprenylbenzoate 5-hydroxylase / 2-methoxy-6-polyprenylphenol 4-hydroxylase: COQ6.
6) 2-Methoxy-6-all-trans-polyprenyl-1,4-benzoquinol => 5-Methoxy-2-methyl-3-(all-trans-polyprenyl)benzene-1,4-diol. S-Adenosyl-L-methionine + 2-Methoxy-6-all-trans-polyprenyl-1,4-benzoquinol <=> S-Adenosyl-L-homocysteine + 5-Methoxy-2-methyl-3-(all-trans-polyprenyl)benzene-1,4-diol (R09737, EC 2.1.1.201). Catalysed by 2-methoxy-6-polyprenyl-1,4-benzoquinol methylase: COQ5 (125149578).
7) 5-Methoxy-2-methyl-3-(all-trans-polyprenyl)benzene-1,4-diol <=> 2-Polyprenyl-3-methyl-6-methoxy-1,4-benzoquinone. Reaction R13456. No gene is listed for this step.
8) 2-Polyprenyl-3-methyl-6-methoxy-1,4-benzoquinone => 2-Polyprenyl-3-methyl-5-hydroxy-6-methoxy-1,4-benzoquinone. 2-Polyprenyl-3-methyl-6-methoxy-1,4-benzoquinone + NADH + Oxygen <=> 2-Polyprenyl-3-methyl-5-hydroxy-6-methoxy-1,4-benzoquinone + NAD+ + H2O (R13408, EC 1.14.13.253). Catalysed by 3-demethoxyubiquinone 3-hydroxylase (NADH): COQ7 (125154583).
9) 2-Polyprenyl-3-methyl-5-hydroxy-6-methoxy-1,4-benzoquinone <=> Ubiquinone. 2-Polyprenyl-3-methyl-5-hydroxy-6-methoxy-1,4-benzoquinone + S-Adenosyl-L-methionine <=> Ubiquinone + S-Adenosyl-L-homocysteine (R08781, EC 2.1.1.64). Catalysed by polyprenyldihydroxybenzoate methyltransferase / 3-demethylubiquinol 3-O-methyltransferase: COQ3.

Further reactions
5-Methoxy-2-methyl-3-(all-trans-polyprenyl)benzene-1,4-diol => 3-Demethylubiquinol. 5-Methoxy-2-methyl-3-(all-trans-polyprenyl)benzene-1,4-diol + Reduced acceptor + Oxygen <=> 3-Demethylubiquinol + Acceptor + H2O (R12067, EC 1.14.99.60). Catalysed by 3-demethoxyubiquinol 3-hydroxylase: COQ7.
Phylloquinol => Vitamin K1 epoxide. Gla protein + Vitamin K1 epoxide + H2O <=> Gla protein precursor + Phylloquinol + CO2 + Oxygen (R05144, EC 4.1.1.90). Catalysed by vitamin K-dependent gamma-carboxylase: GGCX (125161931).
Vitamin K1 epoxide => Phylloquinone. Phylloquinone + Oxidized dithiothreitol + H2O <=> Vitamin K1 epoxide + Dithiothreitol (R03511, EC 1.17.4.4). Catalysed by vitamin-K-epoxide reductase (warfarin-sensitive): VKORC1 (125153945), VKORC1L1 (125154529).
Phylloquinone => Phylloquinol. Phylloquinone + NADH + H+ <=> Phylloquinol + NAD+ (R03816, EC 1.6.5.2). Catalysed by NAD(P)H dehydrogenase (quinone): NQO1 (125153322).
Links 2-Polyprenyl-3-methyl-6-methoxy-1,4-benzoquinone and 2-Polyprenyl-3-methyl-5-hydroxy-6-methoxy-1,4-benzoquinone. 2-Polyprenyl-3-methyl-6-methoxy-1,4-benzoquinone + Reduced acceptor + Oxygen <=> 2-Polyprenyl-3-methyl-5-hydroxy-6-methoxy-1,4-benzoquinone + Acceptor + H2O (R08775, EC 1.14.13.-). Catalysed by 3-demethoxyubiquinol 3-hydroxylase: COQ7.
Menaquinol => 2,3-Epoxymenaquinone. 2,3-Epoxymenaquinone + Gla protein + H2O <=> Menaquinol + Gla protein precursor + CO2 + Oxygen (R09991, EC 4.1.1.90). Catalysed by vitamin K-dependent gamma-carboxylase: GGCX.
2,3-Epoxymenaquinone => Menaquinone. 2,3-Epoxymenaquinone + Dithiothreitol <=> Menaquinone + Oxidized dithiothreitol + H2O (R09992, EC 1.17.4.4). Catalysed by vitamin-K-epoxide reductase (warfarin-sensitive): VKORC1, VKORC1L1.
Menaquinone => Menaquinol. Menaquinone + H+ + NADH <=> Menaquinol + NAD+ (R02964, EC 1.6.5.2). Catalysed by NAD(P)H dehydrogenase (quinone): NQO1.
L-Tyrosine => 3-(4-Hydroxyphenyl)pyruvate. L-Tyrosine + 2-Oxoglutarate <=> 3-(4-Hydroxyphenyl)pyruvate + L-Glutamate (R00734, EC 2.6.1.5). Catalysed by tyrosine aminotransferase: TAT (125152963).
3-(4-Hydroxyphenyl)pyruvate => Homogentisate. 3-(4-Hydroxyphenyl)pyruvate + Oxygen <=> Homogentisate + CO2 (R02521, EC 1.13.11.27). Catalysed by 4-hydroxyphenylpyruvate dioxygenase: HPD (125149661).
2-Hexaprenyl-3-methyl-5-hydroxy-6-methoxy-1,4-benzoquinone => Ubiquinone. 2-Hexaprenyl-3-methyl-5-hydroxy-6-methoxy-1,4-benzoquinone + S-Adenosyl-L-methionine <=> Ubiquinone-6 + S-Adenosyl-L-homocysteine (R02175, EC 2.1.1.64). Catalysed by polyprenyldihydroxybenzoate methyltransferase / 3-demethylubiquinol 3-O-methyltransferase: COQ3.
S-Adenosyl-L-methionine + 3-Demethylubiquinone-9 <=> S-Adenosyl-L-homocysteine + Ubiquinone-9 (R07235, EC 2.1.1.64). Catalysed by polyprenyldihydroxybenzoate methyltransferase / 3-demethylubiquinol 3-O-methyltransferase: COQ3.
2-Polyprenyl-6-methoxyphenol + Oxygen <=> 2-Polyprenyl-6-methoxy-1,4-benzoquinone + H2O (R08773, EC 1.14.13.-). Catalysed by 4-hydroxy-3-polyprenylbenzoate 5-hydroxylase / 2-methoxy-6-polyprenylphenol 4-hydroxylase: COQ6.
2-Polyprenyl-6-methoxy-1,4-benzoquinone + S-Adenosyl-L-methionine <=> 2-Polyprenyl-3-methyl-6-methoxy-1,4-benzoquinone + S-Adenosyl-L-homocysteine (R08774). Catalysed by 2-methoxy-6-polyprenyl-1,4-benzoquinol methylase: COQ5.

Modules complete in this genome
Ubiquinone biosynthesis, eukaryotes, 4-hydroxybenzoate + polyprenyl-PP => ubiquinone (M00128)
